Ribosome 50S subunit in Planococcus antarcticus DSM 14505

Genome GCF_001687565.2 (Bacilli); 33 of 33 orthologous groups present.

- RplA, Ribosomal protein L1 (COG0081): BBH88_RS00595 (WP_006828907.1, 232 aa)
- RplB, Ribosomal protein L2 (COG0090): BBH88_RS00715 (WP_006828931.1, 278 aa)
- RplC, Ribosomal protein L3 (COG0087): BBH88_RS00700 (WP_006828928.1, 209 aa)
- RplD, Ribosomal protein L4 (COG0088): BBH88_RS00705 (WP_006828929.1, 207 aa)
- RplE, Ribosomal protein L5 (COG0094): BBH88_RS00760 (WP_006828940.1, 179 aa)
- RplF, Ribosomal protein L6P/L9E (COG0097): BBH88_RS00775 (WP_006828943.1, 179 aa)
- RplI, Ribosomal protein L9 (COG0359): BBH88_RS18295 (WP_006830568.1, 149 aa)
- RplJ, Ribosomal protein L10 (COG0244): BBH88_RS00600 (WP_006828908.1, 166 aa)
- RplK, Ribosomal protein L11 (COG0080): BBH88_RS00590 (WP_006828906.1, 141 aa)
- RplL, Ribosomal protein L7/L12 (COG0222): BBH88_RS00605 (WP_006828909.1, 119 aa)
- RplM, Ribosomal protein L13 (COG0102): BBH88_RS00860 (WP_006828960.1, 145 aa)
- RplN, Ribosomal protein L14 (COG0093): BBH88_RS00750 (WP_006828938.1, 122 aa)
- RplO, Ribosomal protein L15 (COG0200): BBH88_RS00795 (WP_065536313.1, 146 aa)
- RplP, Ribosomal protein L16/L10AE (COG0197): BBH88_RS00735 (WP_006828935.1, 144 aa)
- RplQ, Ribosomal protein L17 (COG0203): BBH88_RS00835 (WP_006828955.1, 124 aa)
- RplR, Ribosomal protein L18 (COG0256): BBH88_RS00780 (WP_006828944.1, 120 aa)
- RplS, Ribosomal protein L19 (COG0335): BBH88_RS11940 (WP_006828268.1, 114 aa)
- RplT, Ribosomal protein L20 (COG0292): BBH88_RS07220 (WP_006831130.1, 119 aa)
- RplU, Ribosomal protein L21 (COG0261): BBH88_RS07625 (WP_006828766.1, 102 aa)
- RplV, Ribosomal protein L22 (COG0091): BBH88_RS00725 (WP_006828933.1, 113 aa)
- RplW, Ribosomal protein L23 (COG0089): BBH88_RS00710 (WP_006828930.1, 94 aa)
- RplX, Ribosomal protein L24 (COG0198): BBH88_RS00755 (WP_065536314.1, 103 aa)
- RplY, Ribosomal protein L25 (general stress protein Ctc) (COG1825): BBH88_RS00275 (WP_006830760.1, 216 aa)
- RpmA, Ribosomal protein L27 (COG0211): BBH88_RS07635 (WP_006828764.1, 96 aa)
- RpmB, Ribosomal protein L28 (COG0227): BBH88_RS12040 (WP_006828787.1, 62 aa)
- RpmC, Ribosomal protein L29 (COG0255): BBH88_RS00740 (WP_006828936.1, 66 aa)
- RpmD, Ribosomal protein L30/L7E (COG1841): BBH88_RS00790 (WP_006828946.1, 60 aa)
- RpmE, Ribosomal protein L31 (COG0254): BBH88_RS14620 (WP_006829249.1, 71 aa)
- RpmF, Ribosomal protein L32 (COG0333): BBH88_RS12340 (WP_006828847.1, 58 aa)
- RpmG, Ribosomal protein L33 (COG0267): BBH88_RS08325 (WP_006830468.1, 49 aa), BBH88_RS16395 (WP_006831114.1, 49 aa), BBH88_RS18700 (WP_081487830.1, 44 aa)
- RpmH, Ribosomal protein L34 (COG0230): BBH88_RS18400 (WP_006830546.1, 45 aa)
- RpmI, Ribosomal protein L35 (COG0291): BBH88_RS07215 (WP_006831131.1, 66 aa)
- RpmJ, Ribosomal protein L36 (COG0257): BBH88_RS00815 (WP_006828951.1, 37 aa)
